Pentose phosphate pathway in Marinospirillum minutulum DSM 6287
Subsystem of EMBL GEMs Marinospirillum minutulum DSM 6287, a genome-scale metabolic model of Marinospirillum minutulum DSM 6287. It holds 6 reactions and 5 genes.
The model file names no subsystems; reactions are grouped by the subsystem or pathway that their identifiers have in BiGG, VMH, KEGG or MetaCyc, so a group may be only a fragment of its pathway.

- 2-Dehydro-3-deoxy-D-gluconate 6-phosphate → Glyceraldehyde 3-phosphate + Pyruvate in the cytosol. 2-dehydro-3-deoxy-phosphogluconate aldolase (EC 4.1.2.55), encoded by WP_084482856.1.
- Alpha-D-Ribose 5-phosphate + D-Xylulose 5-phosphate ⇌ Glyceraldehyde 3-phosphate + Sedoheptulose 7-phosphate in the cytosol. Transketolase (EC 2.2.1.1), encoded by WP_027848211.1.
- D-Erythrose 4-phosphate + D-Xylulose 5-phosphate ⇌ D-Fructose 6-phosphate + Glyceraldehyde 3-phosphate in the cytosol. Transketolase (EC 2.2.1.1), encoded by WP_027848211.1.
- D-Glucose 6-phosphate ⇌ Beta D glucose 6 phosphate in the cytosol. Glucose 6 phosphate isomerase (EC 5.3.1.9), encoded by WP_027848098.1.
- Alpha-D-Ribose 5-phosphate ⇌ D-Ribulose 5-phosphate in the cytosol. Ribose-5-phosphate isomerase (EC 5.3.1.6), encoded by WP_027848347.1.
- D-Ribulose 5-phosphate ⇌ D-Xylulose 5-phosphate in the cytosol. Ribulose 5-phosphate 3-epimerase (EC 5.1.3.1), encoded by WP_027849331.1.